Pentose phosphate pathway in Halobaculum saliterrae

Class: Carbohydrate degradation. Proteins placed by automatic annotation (unreviewed entries).

Sub-pathway: D-ribose 5-phosphate from D-ribulose 5-phosphate (non-oxidative stage)
Step 1 of 1: ribose-5-phosphate isomerase (EC 5.3.1.6). Genes: rpiA (GRX01_10020, A0A6B0SYM6)
  aldehydo-D-ribose 5-phosphate = D-ribulose 5-phosphate [RHEA:14657]

Sub-pathway: D-ribulose 5-phosphate from D-glucose 6-phosphate (oxidative stage)
Step 1 of 3: glucose-6-phosphate dehydrogenase [NAD(P)(+)] (EC 1.1.1.363). Genes: GRX01_07100 (A0A6B0SWV1)
  D-glucose 6-phosphate + NAD(+) = 6-phospho-D-glucono-1,5-lactone + NADH + H(+) [RHEA:38215]

Not placed at a step:
Member: phosphogluconate dehydrogenase (NAD(+)-dependent, decarboxylating) (EC 1.1.1.343). Genes: GRX01_02520 (A0A6B0SUE7)
  6-phospho-D-gluconate + NAD(+) = D-ribulose 5-phosphate + CO2 + NADH [RHEA:33023]
